Organism: Olea europaea
Source: MapMan bin assignment (PLAZA 5.0)

Genes assigned to this bin (1):
- Oeu017735.1

MapMan bin: Vesicle trafficking > post-Golgi trafficking > clathrin coated vesicle (CCV) machinery > CCV plasma membrane detachment > dynamin (DRP2)
Identifier: 22.3.1.9.1
Parent bin: Vesicle trafficking > post-Golgi trafficking > clathrin coated vesicle (CCV) machinery > CCV plasma membrane detachment
